Organism: Gemmatimonas aurantiaca T-27, genome GCF_000010305.1 (Other_Bacteria); 3 of 6 orthologous groups of one pathway present.

- PckA, Phosphoenolpyruvate carboxykinase, ATP-dependent (COG1866; EC 4.1.1.49): GAU_RS11165 (WP_012683655.1, 539 aa)
- Fbp, Fructose-1,6-bisphosphatase (COG0158; EC 3.1.3.11): GAU_RS07435 (WP_012682945.1, 360 aa)
- SuhB, Archaeal fructose-1,6-bisphosphatase (COG0483; EC 3.1.3.11): GAU_RS00680 (WP_012681624.1, 263 aa), GAU_RS04600 (WP_012682389.1, 276 aa)
Not found in this genome: PpsA (COG0574), PckG (COG1274), FbpC (COG3855)

Pathway or system: Gluconeogenesis.
